Glycerol degradation via glycerol kinase pathway in Apophysomyces ossiformis

Class: Polyol metabolism. Proteins placed by automatic annotation (unreviewed entries).

Sub-pathway: sn-glycerol 3-phosphate from glycerol
Step 1 of 1: glycerol kinase (EC 2.7.1.30). Genes: GUT1_2 (EC973_005548, A0A8H7BJ60), GUT1_4 (EC973_009324, A0A8H7EVA3)
  glycerol + ATP = sn-glycerol 3-phosphate + ADP + H(+) [RHEA:21644]

Not placed at a step:
Other members. Genes: GUT1_1 (EC973_001126, A0A8H7BPG8), GUT1_3 (EC973_005685, A0A8H7BZ70)
